Pathway: Terpenoid backbone biosynthesis - Hafnia alvei
KEGG pathway hav00900
Organism: Hafnia alvei (Prokaryotes > Bacteria > Enterobacteria > Hafnia)
Derived from the reference map by orthology, which does not show that the pathway is active here.
Only part of this genome's gene assignments is listed here.
Class: Metabolism > Metabolism of terpenoids and polyketides

Reactions:
- Isopentenyl diphosphate <=> Dimethylallyl diphosphate (R01123, EC 5.3.3.2). Catalysed by isopentenyl-diphosphate Delta-isomerase: AT03_21280.
- 2-Phospho-4-(cytidine 5'-diphospho)-2-C-methyl-D-erythritol => 2-C-Methyl-D-erythritol 2,4-cyclodiphosphate. 2-Phospho-4-(cytidine 5'-diphospho)-2-C-methyl-D-erythritol <=> 2-C-Methyl-D-erythritol 2,4-cyclodiphosphate + CMP (R05637, EC 4.6.1.12). Catalysed by 2-C-methyl-D-erythritol 2,4-cyclodiphosphate synthase: ispF (AT03_04770).
- 1-Hydroxy-2-methyl-2-butenyl 4-diphosphate => Isopentenyl diphosphate. 1-Hydroxy-2-methyl-2-butenyl 4-diphosphate + 2 Reduced ferredoxin + 2 H+ <=> Isopentenyl diphosphate + 2 Oxidized ferredoxin + H2O (R05884, EC 1.17.7.4). Catalysed by 4-hydroxy-3-methylbut-2-en-1-yl diphosphate reductase: ispH (AT03_18450).
- 1-Hydroxy-2-methyl-2-butenyl 4-diphosphate => Dimethylallyl diphosphate. Dimethylallyl diphosphate + 2 Oxidized ferredoxin + H2O <=> 1-Hydroxy-2-methyl-2-butenyl 4-diphosphate + 2 Reduced ferredoxin + 2 H+ (R08210, EC 1.17.7.4). Catalysed by 4-hydroxy-3-methylbut-2-en-1-yl diphosphate reductase: ispH.
- trans,trans-Farnesyl diphosphate => di-trans,poly-cis-Undecaprenyl diphosphate. trans,trans-Farnesyl diphosphate + 8 Isopentenyl diphosphate <=> di-trans,poly-cis-Undecaprenyl diphosphate + 8 Diphosphate (R06447, EC 2.5.1.31). Catalysed by undecaprenyl diphosphate synthase: AT03_17445.

Modules complete in this genome:
- C5 isoprenoid biosynthesis, non-mevalonate pathway (M00096)
